Organism: Glaesserella australis. Proteins placed by automatic annotation (unreviewed entries).

Sub-pathway: D-ribose 5-phosphate from beta-D-ribopyranose
Step 1 of 2: D-ribose pyranase (EC 5.4.99.62). Genes: rbsD (C5N92_10440, A0A328BVZ4)
  beta-D-ribopyranose = beta-D-ribofuranose [RHEA:25432]
Step 2 of 2: ribokinase (EC 2.7.1.15). Genes: rbsK (C5N92_10420, A0A328BWF6)
  D-ribose + ATP = D-ribose 5-phosphate + ADP + H(+) [RHEA:13697]

Pathway: D-ribose degradation (carbohydrate metabolism) in Glaesserella australis.
